Pyridoxine 5'-phosphate biosynthesis in Kribbella pratensis

Class: Cofactor biosynthesis. Proteins placed by automatic annotation (unreviewed entries).

Sub-pathway: pyridoxine 5'-phosphate from D-erythrose 4-phosphate
Step 3 of 5: phosphoserine transaminase (EC 2.6.1.52). Genes: serC (EV653_6018, A0A4R8BXY5)
  O-phospho-L-serine + 2-oxoglutarate = 3-phosphooxypyruvate + L-glutamate [RHEA:14329]
  4-(phosphooxy)-L-threonine + 2-oxoglutarate = (R)-3-hydroxy-2-oxo-4-phosphooxybutanoate + L-glutamate [RHEA:16573]
